Organism: Bacillus gaemokensis. Proteins placed by automatic annotation (unreviewed entries).

Member: dTDP-4-dehydrorhamnose 3,5-epimerase (EC 5.1.3.13). Genes: BAGA_21115 (A0A073KEA6)
  dTDP-4-dehydro-6-deoxy-alpha-D-glucose = dTDP-4-dehydro-beta-L-rhamnose [RHEA:16969]
Other members. Genes: BAGA_21105 (A0A073KDW7)

Pathway: dTDP-L-rhamnose biosynthesis (carbohydrate biosynthesis) in Bacillus gaemokensis.
